Reactions with no subsystem in Saccharomyces eubayanus (part 17 of 20)
Subsystem of ecModel_batch_improved (Yeast-Species-GEMs, ec_Saccharomyces_eubayanus_GEM), a genome-scale metabolic model of Saccharomyces eubayanus. It holds 3516 reactions and 650 genes.

- stearoyl-CoA [cytoplasm] => stearoyl-CoA [endoplasmic reticulum membrane]. stearoyl-CoA transport, cytoplasm-ER membrane, no gene assigned.
- stearoyl-CoA [endoplasmic reticulum membrane] => stearoyl-CoA [cytoplasm]. stearoyl-CoA transport, cytoplasm-ER membrane (reversible), no gene assigned.
- stearoyl-CoA [cytoplasm] => stearoyl-CoA [lipid particle]. stearoyl-CoA transport, cytoplasm-lipid particle, no gene assigned.
- stearoyl-CoA [lipid particle] => stearoyl-CoA [cytoplasm]. stearoyl-CoA transport, cytoplasm-lipid particle (reversible), no gene assigned.
- oleoyl-CoA [cytoplasm] => oleoyl-CoA [endoplasmic reticulum membrane]. oleoyl-CoA transport, cytoplasm-ER membrane, no gene assigned.
- oleoyl-CoA [endoplasmic reticulum membrane] => oleoyl-CoA [cytoplasm]. oleoyl-CoA transport, cytoplasm-ER membrane (reversible), no gene assigned.
- oleoyl-CoA [cytoplasm] => oleoyl-CoA [lipid particle]. oleoyl-CoA transport, cytoplasm-lipid particle, no gene assigned.
- oleoyl-CoA [lipid particle] => oleoyl-CoA [cytoplasm]. oleoyl-CoA transport, cytoplasm-lipid particle (reversible), no gene assigned.
- oleoyl-CoA [cytoplasm] => oleoyl-CoA [mitochondrial membrane]. oleoyl-CoA transport, cytoplasm-mitochondrial membrane, no gene assigned.
- oleoyl-CoA [mitochondrial membrane] => oleoyl-CoA [cytoplasm]. oleoyl-CoA transport, cytoplasm-mitochondrial membrane (reversible), no gene assigned.
- icosanoyl-CoA [cytoplasm] => icosanoyl-CoA [endoplasmic reticulum membrane]. icosanoyl-CoA transport, cytoplasm-ER membrane, no gene assigned.
- icosanoyl-CoA [endoplasmic reticulum membrane] => icosanoyl-CoA [cytoplasm]. icosanoyl-CoA transport, cytoplasm-ER membrane (reversible), no gene assigned.
- icosanoyl-CoA [cytoplasm] => icosanoyl-CoA [cell envelope]. icosanoyl-CoA transport, cell envelope-cytoplasm (reversible), no gene assigned.
- icosanoyl-CoA [cell envelope] => icosanoyl-CoA [cytoplasm]. icosanoyl-CoA transport, cell envelope-cytoplasm, no gene assigned.
- CTP [cytoplasm] => CTP [endoplasmic reticulum membrane]. CTP transport, cytoplasm-ER membrane, no gene assigned.
- CTP [endoplasmic reticulum membrane] => CTP [cytoplasm]. CTP transport, cytoplasm-ER membrane (reversible), no gene assigned.
- CDP-ethanolamine [cytoplasm] => CDP-ethanolamine [endoplasmic reticulum membrane]. CDP-ethanolamine transport, cytoplasm-ER membrane, no gene assigned.
- CDP-ethanolamine [endoplasmic reticulum membrane] => CDP-ethanolamine [cytoplasm]. CDP-ethanolamine transport, cytoplasm-ER membrane (reversible), no gene assigned.
- CDP-choline [cytoplasm] => CDP-choline [endoplasmic reticulum membrane]. CDP-choline transport, cytoplasm-ER membrane, no gene assigned.
- CDP-choline [endoplasmic reticulum membrane] => CDP-choline [cytoplasm]. CDP-choline transport, cytoplasm-ER membrane (reversible), no gene assigned.
- 1-phosphatidyl-1D-myo-inositol (1-16:0, 2-16:1) [cytoplasm] => 1-phosphatidyl-1D-myo-inositol (1-16:0, 2-16:1) [endoplasmic reticulum membrane]. 1-phosphatidyl-1D-myo-inositol (1-16:0, 2-16:1) transport, cytoplasm-ER membrane, no gene assigned.
- 1-phosphatidyl-1D-myo-inositol (1-16:0, 2-16:1) [endoplasmic reticulum membrane] => 1-phosphatidyl-1D-myo-inositol (1-16:0, 2-16:1) [Golgi membrane]. 1-phosphatidyl-1D-myo-inositol (1-16:0, 2-16:1) transport, ER membrane-Golgi membrane, no gene assigned.
- 1-phosphatidyl-1D-myo-inositol (1-16:0, 2-16:1) [Golgi membrane] => 1-phosphatidyl-1D-myo-inositol (1-16:0, 2-16:1) [endoplasmic reticulum membrane]. 1-phosphatidyl-1D-myo-inositol (1-16:0, 2-16:1) transport, ER membrane-Golgi membrane (reversible), no gene assigned.
- 1-phosphatidyl-1D-myo-inositol (1-16:0, 2-16:1) [endoplasmic reticulum membrane] => 1-phosphatidyl-1D-myo-inositol (1-16:0, 2-16:1) [vacuolar membrane]. 1-phosphatidyl-1D-myo-inositol (1-16:0, 2-16:1) transport, ER membrane-vacuolar membrane, no gene assigned.
- 1-phosphatidyl-1D-myo-inositol (1-16:0, 2-16:1) [vacuolar membrane] => 1-phosphatidyl-1D-myo-inositol (1-16:0, 2-16:1) [endoplasmic reticulum membrane]. 1-phosphatidyl-1D-myo-inositol (1-16:0, 2-16:1) transport, ER membrane-vacuolar membrane (reversible), no gene assigned.
- 1-phosphatidyl-1D-myo-inositol (1-16:0, 2-16:1) [endoplasmic reticulum membrane] => 1-phosphatidyl-1D-myo-inositol (1-16:0, 2-16:1) [cell envelope]. 1-phosphatidyl-1D-myo-inositol (1-16:0, 2-16:1) transport, ER membrane-cell envelope, no gene assigned.
- 1-phosphatidyl-1D-myo-inositol (1-16:0, 2-16:1) [cell envelope] => 1-phosphatidyl-1D-myo-inositol (1-16:0, 2-16:1) [endoplasmic reticulum membrane]. 1-phosphatidyl-1D-myo-inositol (1-16:0, 2-16:1) transport, ER membrane-cell envelope (reversible), no gene assigned.
- 1-phosphatidyl-1D-myo-inositol (1-16:0, 2-16:1) [endoplasmic reticulum membrane] => 1-phosphatidyl-1D-myo-inositol (1-16:0, 2-16:1) [nucleus]. 1-phosphatidyl-1D-myo-inositol (1-16:0, 2-16:1) transport, ER membrane-nucleus, no gene assigned.
- 1-phosphatidyl-1D-myo-inositol (1-16:0, 2-16:1) [nucleus] => 1-phosphatidyl-1D-myo-inositol (1-16:0, 2-16:1) [endoplasmic reticulum membrane]. 1-phosphatidyl-1D-myo-inositol (1-16:0, 2-16:1) transport, ER membrane-nucleus (reversible), no gene assigned.
- 1-phosphatidyl-1D-myo-inositol (1-16:0, 2-16:1) [endoplasmic reticulum membrane] => 1-phosphatidyl-1D-myo-inositol (1-16:0, 2-16:1) [cytoplasm]. 1-phosphatidyl-1D-myo-inositol (1-16:0, 2-16:1) transport, cytoplasm-ER membrane (reversible), no gene assigned.
- 1-phosphatidyl-1D-myo-inositol (1-16:1, 2-16:1) [cytoplasm] => 1-phosphatidyl-1D-myo-inositol (1-16:1, 2-16:1) [endoplasmic reticulum membrane]. 1-phosphatidyl-1D-myo-inositol (1-16:1, 2-16:1) transport, cytoplasm-ER membrane, no gene assigned.
- 1-phosphatidyl-1D-myo-inositol (1-16:1, 2-16:1) [endoplasmic reticulum membrane] => 1-phosphatidyl-1D-myo-inositol (1-16:1, 2-16:1) [Golgi membrane]. 1-phosphatidyl-1D-myo-inositol (1-16:1, 2-16:1) transport, ER membrane-Golgi membrane, no gene assigned.
- 1-phosphatidyl-1D-myo-inositol (1-16:1, 2-16:1) [Golgi membrane] => 1-phosphatidyl-1D-myo-inositol (1-16:1, 2-16:1) [endoplasmic reticulum membrane]. 1-phosphatidyl-1D-myo-inositol (1-16:1, 2-16:1) transport, ER membrane-Golgi membrane (reversible), no gene assigned.
- 1-phosphatidyl-1D-myo-inositol (1-16:1, 2-16:1) [endoplasmic reticulum membrane] => 1-phosphatidyl-1D-myo-inositol (1-16:1, 2-16:1) [vacuolar membrane]. 1-phosphatidyl-1D-myo-inositol (1-16:1, 2-16:1) transport, ER membrane-vacuolar membrane, no gene assigned.
- 1-phosphatidyl-1D-myo-inositol (1-16:1, 2-16:1) [vacuolar membrane] => 1-phosphatidyl-1D-myo-inositol (1-16:1, 2-16:1) [endoplasmic reticulum membrane]. 1-phosphatidyl-1D-myo-inositol (1-16:1, 2-16:1) transport, ER membrane-vacuolar membrane (reversible), no gene assigned.
- 1-phosphatidyl-1D-myo-inositol (1-16:1, 2-16:1) [endoplasmic reticulum membrane] => 1-phosphatidyl-1D-myo-inositol (1-16:1, 2-16:1) [cell envelope]. 1-phosphatidyl-1D-myo-inositol (1-16:1, 2-16:1) transport, ER membrane-cell envelope, no gene assigned.
- 1-phosphatidyl-1D-myo-inositol (1-16:1, 2-16:1) [cell envelope] => 1-phosphatidyl-1D-myo-inositol (1-16:1, 2-16:1) [endoplasmic reticulum membrane]. 1-phosphatidyl-1D-myo-inositol (1-16:1, 2-16:1) transport, ER membrane-cell envelope (reversible), no gene assigned.
- 1-phosphatidyl-1D-myo-inositol (1-16:1, 2-16:1) [endoplasmic reticulum membrane] => 1-phosphatidyl-1D-myo-inositol (1-16:1, 2-16:1) [nucleus]. 1-phosphatidyl-1D-myo-inositol (1-16:1, 2-16:1) transport, ER membrane-nucleus, no gene assigned.
- 1-phosphatidyl-1D-myo-inositol (1-16:1, 2-16:1) [nucleus] => 1-phosphatidyl-1D-myo-inositol (1-16:1, 2-16:1) [endoplasmic reticulum membrane]. 1-phosphatidyl-1D-myo-inositol (1-16:1, 2-16:1) transport, ER membrane-nucleus (reversible), no gene assigned.
- 1-phosphatidyl-1D-myo-inositol (1-16:1, 2-16:1) [endoplasmic reticulum membrane] => 1-phosphatidyl-1D-myo-inositol (1-16:1, 2-16:1) [cytoplasm]. 1-phosphatidyl-1D-myo-inositol (1-16:1, 2-16:1) transport, cytoplasm-ER membrane (reversible), no gene assigned.
- 1-phosphatidyl-1D-myo-inositol (1-18:0, 2-16:1) [cytoplasm] => 1-phosphatidyl-1D-myo-inositol (1-18:0, 2-16:1) [endoplasmic reticulum membrane]. 1-phosphatidyl-1D-myo-inositol (1-18:0, 2-16:1) transport, cytoplasm-ER membrane, no gene assigned.
- 1-phosphatidyl-1D-myo-inositol (1-18:0, 2-16:1) [endoplasmic reticulum membrane] => 1-phosphatidyl-1D-myo-inositol (1-18:0, 2-16:1) [Golgi membrane]. 1-phosphatidyl-1D-myo-inositol (1-18:0, 2-16:1) transport, ER membrane-Golgi membrane, no gene assigned.
- 1-phosphatidyl-1D-myo-inositol (1-18:0, 2-16:1) [Golgi membrane] => 1-phosphatidyl-1D-myo-inositol (1-18:0, 2-16:1) [endoplasmic reticulum membrane]. 1-phosphatidyl-1D-myo-inositol (1-18:0, 2-16:1) transport, ER membrane-Golgi membrane (reversible), no gene assigned.
- 1-phosphatidyl-1D-myo-inositol (1-18:0, 2-16:1) [endoplasmic reticulum membrane] => 1-phosphatidyl-1D-myo-inositol (1-18:0, 2-16:1) [vacuolar membrane]. 1-phosphatidyl-1D-myo-inositol (1-18:0, 2-16:1) transport, ER membrane-vacuolar membrane, no gene assigned.
- 1-phosphatidyl-1D-myo-inositol (1-18:0, 2-16:1) [vacuolar membrane] => 1-phosphatidyl-1D-myo-inositol (1-18:0, 2-16:1) [endoplasmic reticulum membrane]. 1-phosphatidyl-1D-myo-inositol (1-18:0, 2-16:1) transport, ER membrane-vacuolar membrane (reversible), no gene assigned.
- 1-phosphatidyl-1D-myo-inositol (1-18:0, 2-16:1) [endoplasmic reticulum membrane] => 1-phosphatidyl-1D-myo-inositol (1-18:0, 2-16:1) [cell envelope]. 1-phosphatidyl-1D-myo-inositol (1-18:0, 2-16:1) transport, ER membrane-cell envelope, no gene assigned.
- 1-phosphatidyl-1D-myo-inositol (1-18:0, 2-16:1) [cell envelope] => 1-phosphatidyl-1D-myo-inositol (1-18:0, 2-16:1) [endoplasmic reticulum membrane]. 1-phosphatidyl-1D-myo-inositol (1-18:0, 2-16:1) transport, ER membrane-cell envelope (reversible), no gene assigned.
- 1-phosphatidyl-1D-myo-inositol (1-18:0, 2-16:1) [endoplasmic reticulum membrane] => 1-phosphatidyl-1D-myo-inositol (1-18:0, 2-16:1) [nucleus]. 1-phosphatidyl-1D-myo-inositol (1-18:0, 2-16:1) transport, ER membrane-nucleus, no gene assigned.
- 1-phosphatidyl-1D-myo-inositol (1-18:0, 2-16:1) [nucleus] => 1-phosphatidyl-1D-myo-inositol (1-18:0, 2-16:1) [endoplasmic reticulum membrane]. 1-phosphatidyl-1D-myo-inositol (1-18:0, 2-16:1) transport, ER membrane-nucleus (reversible), no gene assigned.
- 1-phosphatidyl-1D-myo-inositol (1-18:0, 2-16:1) [endoplasmic reticulum membrane] => 1-phosphatidyl-1D-myo-inositol (1-18:0, 2-16:1) [cytoplasm]. 1-phosphatidyl-1D-myo-inositol (1-18:0, 2-16:1) transport, cytoplasm-ER membrane (reversible), no gene assigned.
- 1-phosphatidyl-1D-myo-inositol (1-18:1, 2-16:1) [cytoplasm] => 1-phosphatidyl-1D-myo-inositol (1-18:1, 2-16:1) [endoplasmic reticulum membrane]. 1-phosphatidyl-1D-myo-inositol (1-18:1, 2-16:1) transport, cytoplasm-ER membrane, no gene assigned.
- 1-phosphatidyl-1D-myo-inositol (1-18:1, 2-16:1) [endoplasmic reticulum membrane] => 1-phosphatidyl-1D-myo-inositol (1-18:1, 2-16:1) [Golgi membrane]. 1-phosphatidyl-1D-myo-inositol (1-18:1, 2-16:1) transport, ER membrane-Golgi membrane, no gene assigned.
- 1-phosphatidyl-1D-myo-inositol (1-18:1, 2-16:1) [Golgi membrane] => 1-phosphatidyl-1D-myo-inositol (1-18:1, 2-16:1) [endoplasmic reticulum membrane]. 1-phosphatidyl-1D-myo-inositol (1-18:1, 2-16:1) transport, ER membrane-Golgi membrane (reversible), no gene assigned.
- 1-phosphatidyl-1D-myo-inositol (1-18:1, 2-16:1) [endoplasmic reticulum membrane] => 1-phosphatidyl-1D-myo-inositol (1-18:1, 2-16:1) [vacuolar membrane]. 1-phosphatidyl-1D-myo-inositol (1-18:1, 2-16:1) transport, ER membrane-vacuolar membrane, no gene assigned.
- 1-phosphatidyl-1D-myo-inositol (1-18:1, 2-16:1) [vacuolar membrane] => 1-phosphatidyl-1D-myo-inositol (1-18:1, 2-16:1) [endoplasmic reticulum membrane]. 1-phosphatidyl-1D-myo-inositol (1-18:1, 2-16:1) transport, ER membrane-vacuolar membrane (reversible), no gene assigned.
- 1-phosphatidyl-1D-myo-inositol (1-18:1, 2-16:1) [endoplasmic reticulum membrane] => 1-phosphatidyl-1D-myo-inositol (1-18:1, 2-16:1) [cell envelope]. 1-phosphatidyl-1D-myo-inositol (1-18:1, 2-16:1) transport, ER membrane-cell envelope, no gene assigned.
- 1-phosphatidyl-1D-myo-inositol (1-18:1, 2-16:1) [cell envelope] => 1-phosphatidyl-1D-myo-inositol (1-18:1, 2-16:1) [endoplasmic reticulum membrane]. 1-phosphatidyl-1D-myo-inositol (1-18:1, 2-16:1) transport, ER membrane-cell envelope (reversible), no gene assigned.
- 1-phosphatidyl-1D-myo-inositol (1-18:1, 2-16:1) [endoplasmic reticulum membrane] => 1-phosphatidyl-1D-myo-inositol (1-18:1, 2-16:1) [nucleus]. 1-phosphatidyl-1D-myo-inositol (1-18:1, 2-16:1) transport, ER membrane-nucleus, no gene assigned.
- 1-phosphatidyl-1D-myo-inositol (1-18:1, 2-16:1) [nucleus] => 1-phosphatidyl-1D-myo-inositol (1-18:1, 2-16:1) [endoplasmic reticulum membrane]. 1-phosphatidyl-1D-myo-inositol (1-18:1, 2-16:1) transport, ER membrane-nucleus (reversible), no gene assigned.
- 1-phosphatidyl-1D-myo-inositol (1-18:1, 2-16:1) [endoplasmic reticulum membrane] => 1-phosphatidyl-1D-myo-inositol (1-18:1, 2-16:1) [cytoplasm]. 1-phosphatidyl-1D-myo-inositol (1-18:1, 2-16:1) transport, cytoplasm-ER membrane (reversible), no gene assigned.
- 1-phosphatidyl-1D-myo-inositol (1-16:0, 2-18:1) [cytoplasm] => 1-phosphatidyl-1D-myo-inositol (1-16:0, 2-18:1) [endoplasmic reticulum membrane]. 1-phosphatidyl-1D-myo-inositol (1-16:0, 2-18:1) transport, cytoplasm-ER membrane, no gene assigned.
- 1-phosphatidyl-1D-myo-inositol (1-16:0, 2-18:1) [endoplasmic reticulum membrane] => 1-phosphatidyl-1D-myo-inositol (1-16:0, 2-18:1) [Golgi membrane]. 1-phosphatidyl-1D-myo-inositol (1-16:0, 2-18:1) transport, ER membrane-Golgi membrane, no gene assigned.
- 1-phosphatidyl-1D-myo-inositol (1-16:0, 2-18:1) [Golgi membrane] => 1-phosphatidyl-1D-myo-inositol (1-16:0, 2-18:1) [endoplasmic reticulum membrane]. 1-phosphatidyl-1D-myo-inositol (1-16:0, 2-18:1) transport, ER membrane-Golgi membrane (reversible), no gene assigned.
- 1-phosphatidyl-1D-myo-inositol (1-16:0, 2-18:1) [endoplasmic reticulum membrane] => 1-phosphatidyl-1D-myo-inositol (1-16:0, 2-18:1) [vacuolar membrane]. 1-phosphatidyl-1D-myo-inositol (1-16:0, 2-18:1) transport, ER membrane-vacuolar membrane, no gene assigned.
- 1-phosphatidyl-1D-myo-inositol (1-16:0, 2-18:1) [vacuolar membrane] => 1-phosphatidyl-1D-myo-inositol (1-16:0, 2-18:1) [endoplasmic reticulum membrane]. 1-phosphatidyl-1D-myo-inositol (1-16:0, 2-18:1) transport, ER membrane-vacuolar membrane (reversible), no gene assigned.
- 1-phosphatidyl-1D-myo-inositol (1-16:0, 2-18:1) [endoplasmic reticulum membrane] => 1-phosphatidyl-1D-myo-inositol (1-16:0, 2-18:1) [cell envelope]. 1-phosphatidyl-1D-myo-inositol (1-16:0, 2-18:1) transport, ER membrane-cell envelope, no gene assigned.
- 1-phosphatidyl-1D-myo-inositol (1-16:0, 2-18:1) [cell envelope] => 1-phosphatidyl-1D-myo-inositol (1-16:0, 2-18:1) [endoplasmic reticulum membrane]. 1-phosphatidyl-1D-myo-inositol (1-16:0, 2-18:1) transport, ER membrane-cell envelope (reversible), no gene assigned.
- 1-phosphatidyl-1D-myo-inositol (1-16:0, 2-18:1) [endoplasmic reticulum membrane] => 1-phosphatidyl-1D-myo-inositol (1-16:0, 2-18:1) [nucleus]. 1-phosphatidyl-1D-myo-inositol (1-16:0, 2-18:1) transport, ER membrane-nucleus, no gene assigned.
- 1-phosphatidyl-1D-myo-inositol (1-16:0, 2-18:1) [nucleus] => 1-phosphatidyl-1D-myo-inositol (1-16:0, 2-18:1) [endoplasmic reticulum membrane]. 1-phosphatidyl-1D-myo-inositol (1-16:0, 2-18:1) transport, ER membrane-nucleus (reversible), no gene assigned.
- 1-phosphatidyl-1D-myo-inositol (1-16:0, 2-18:1) [endoplasmic reticulum membrane] => 1-phosphatidyl-1D-myo-inositol (1-16:0, 2-18:1) [cytoplasm]. 1-phosphatidyl-1D-myo-inositol (1-16:0, 2-18:1) transport, cytoplasm-ER membrane (reversible), no gene assigned.
- 1-phosphatidyl-1D-myo-inositol (1-16:1, 2-18:1) [cytoplasm] => 1-phosphatidyl-1D-myo-inositol (1-16:1, 2-18:1) [endoplasmic reticulum membrane]. 1-phosphatidyl-1D-myo-inositol (1-16:1, 2-18:1) transport, cytoplasm-ER membrane, no gene assigned.
- 1-phosphatidyl-1D-myo-inositol (1-16:1, 2-18:1) [endoplasmic reticulum membrane] => 1-phosphatidyl-1D-myo-inositol (1-16:1, 2-18:1) [Golgi membrane]. 1-phosphatidyl-1D-myo-inositol (1-16:1, 2-18:1) transport, ER membrane-Golgi membrane, no gene assigned.
- 1-phosphatidyl-1D-myo-inositol (1-16:1, 2-18:1) [Golgi membrane] => 1-phosphatidyl-1D-myo-inositol (1-16:1, 2-18:1) [endoplasmic reticulum membrane]. 1-phosphatidyl-1D-myo-inositol (1-16:1, 2-18:1) transport, ER membrane-Golgi membrane (reversible), no gene assigned.
- 1-phosphatidyl-1D-myo-inositol (1-16:1, 2-18:1) [endoplasmic reticulum membrane] => 1-phosphatidyl-1D-myo-inositol (1-16:1, 2-18:1) [vacuolar membrane]. 1-phosphatidyl-1D-myo-inositol (1-16:1, 2-18:1) transport, ER membrane-vacuolar membrane, no gene assigned.
- 1-phosphatidyl-1D-myo-inositol (1-16:1, 2-18:1) [vacuolar membrane] => 1-phosphatidyl-1D-myo-inositol (1-16:1, 2-18:1) [endoplasmic reticulum membrane]. 1-phosphatidyl-1D-myo-inositol (1-16:1, 2-18:1) transport, ER membrane-vacuolar membrane (reversible), no gene assigned.
- 1-phosphatidyl-1D-myo-inositol (1-16:1, 2-18:1) [endoplasmic reticulum membrane] => 1-phosphatidyl-1D-myo-inositol (1-16:1, 2-18:1) [cell envelope]. 1-phosphatidyl-1D-myo-inositol (1-16:1, 2-18:1) transport, ER membrane-cell envelope, no gene assigned.
- 1-phosphatidyl-1D-myo-inositol (1-16:1, 2-18:1) [cell envelope] => 1-phosphatidyl-1D-myo-inositol (1-16:1, 2-18:1) [endoplasmic reticulum membrane]. 1-phosphatidyl-1D-myo-inositol (1-16:1, 2-18:1) transport, ER membrane-cell envelope (reversible), no gene assigned.
- 1-phosphatidyl-1D-myo-inositol (1-16:1, 2-18:1) [endoplasmic reticulum membrane] => 1-phosphatidyl-1D-myo-inositol (1-16:1, 2-18:1) [nucleus]. 1-phosphatidyl-1D-myo-inositol (1-16:1, 2-18:1) transport, ER membrane-nucleus, no gene assigned.
- 1-phosphatidyl-1D-myo-inositol (1-16:1, 2-18:1) [nucleus] => 1-phosphatidyl-1D-myo-inositol (1-16:1, 2-18:1) [endoplasmic reticulum membrane]. 1-phosphatidyl-1D-myo-inositol (1-16:1, 2-18:1) transport, ER membrane-nucleus (reversible), no gene assigned.
- 1-phosphatidyl-1D-myo-inositol (1-16:1, 2-18:1) [endoplasmic reticulum membrane] => 1-phosphatidyl-1D-myo-inositol (1-16:1, 2-18:1) [cytoplasm]. 1-phosphatidyl-1D-myo-inositol (1-16:1, 2-18:1) transport, cytoplasm-ER membrane (reversible), no gene assigned.
- 1-phosphatidyl-1D-myo-inositol (1-18:0, 2-18:1) [cytoplasm] => 1-phosphatidyl-1D-myo-inositol (1-18:0, 2-18:1) [endoplasmic reticulum membrane]. 1-phosphatidyl-1D-myo-inositol (1-18:0, 2-18:1) transport, cytoplasm-ER membrane, no gene assigned.
- 1-phosphatidyl-1D-myo-inositol (1-18:0, 2-18:1) [endoplasmic reticulum membrane] => 1-phosphatidyl-1D-myo-inositol (1-18:0, 2-18:1) [Golgi membrane]. 1-phosphatidyl-1D-myo-inositol (1-18:0, 2-18:1) transport, ER membrane-Golgi membrane, no gene assigned.
- 1-phosphatidyl-1D-myo-inositol (1-18:0, 2-18:1) [Golgi membrane] => 1-phosphatidyl-1D-myo-inositol (1-18:0, 2-18:1) [endoplasmic reticulum membrane]. 1-phosphatidyl-1D-myo-inositol (1-18:0, 2-18:1) transport, ER membrane-Golgi membrane (reversible), no gene assigned.
- 1-phosphatidyl-1D-myo-inositol (1-18:0, 2-18:1) [endoplasmic reticulum membrane] => 1-phosphatidyl-1D-myo-inositol (1-18:0, 2-18:1) [vacuolar membrane]. 1-phosphatidyl-1D-myo-inositol (1-18:0, 2-18:1) transport, ER membrane-vacuolar membrane, no gene assigned.
- 1-phosphatidyl-1D-myo-inositol (1-18:0, 2-18:1) [vacuolar membrane] => 1-phosphatidyl-1D-myo-inositol (1-18:0, 2-18:1) [endoplasmic reticulum membrane]. 1-phosphatidyl-1D-myo-inositol (1-18:0, 2-18:1) transport, ER membrane-vacuolar membrane (reversible), no gene assigned.
- 1-phosphatidyl-1D-myo-inositol (1-18:0, 2-18:1) [endoplasmic reticulum membrane] => 1-phosphatidyl-1D-myo-inositol (1-18:0, 2-18:1) [cell envelope]. 1-phosphatidyl-1D-myo-inositol (1-18:0, 2-18:1) transport, ER membrane-cell envelope, no gene assigned.
- 1-phosphatidyl-1D-myo-inositol (1-18:0, 2-18:1) [cell envelope] => 1-phosphatidyl-1D-myo-inositol (1-18:0, 2-18:1) [endoplasmic reticulum membrane]. 1-phosphatidyl-1D-myo-inositol (1-18:0, 2-18:1) transport, ER membrane-cell envelope (reversible), no gene assigned.
- 1-phosphatidyl-1D-myo-inositol (1-18:0, 2-18:1) [endoplasmic reticulum membrane] => 1-phosphatidyl-1D-myo-inositol (1-18:0, 2-18:1) [nucleus]. 1-phosphatidyl-1D-myo-inositol (1-18:0, 2-18:1) transport, ER membrane-nucleus, no gene assigned.
- 1-phosphatidyl-1D-myo-inositol (1-18:0, 2-18:1) [nucleus] => 1-phosphatidyl-1D-myo-inositol (1-18:0, 2-18:1) [endoplasmic reticulum membrane]. 1-phosphatidyl-1D-myo-inositol (1-18:0, 2-18:1) transport, ER membrane-nucleus (reversible), no gene assigned.
- 1-phosphatidyl-1D-myo-inositol (1-18:0, 2-18:1) [endoplasmic reticulum membrane] => 1-phosphatidyl-1D-myo-inositol (1-18:0, 2-18:1) [cytoplasm]. 1-phosphatidyl-1D-myo-inositol (1-18:0, 2-18:1) transport, cytoplasm-ER membrane (reversible), no gene assigned.
- 1-phosphatidyl-1D-myo-inositol (1-18:1, 2-18:1) [cytoplasm] => 1-phosphatidyl-1D-myo-inositol (1-18:1, 2-18:1) [endoplasmic reticulum membrane]. 1-phosphatidyl-1D-myo-inositol (1-18:1, 2-18:1) transport, cytoplasm-ER membrane, no gene assigned.
- 1-phosphatidyl-1D-myo-inositol (1-18:1, 2-18:1) [endoplasmic reticulum membrane] => 1-phosphatidyl-1D-myo-inositol (1-18:1, 2-18:1) [Golgi membrane]. 1-phosphatidyl-1D-myo-inositol (1-18:1, 2-18:1) transport, ER membrane-Golgi membrane, no gene assigned.
- 1-phosphatidyl-1D-myo-inositol (1-18:1, 2-18:1) [Golgi membrane] => 1-phosphatidyl-1D-myo-inositol (1-18:1, 2-18:1) [endoplasmic reticulum membrane]. 1-phosphatidyl-1D-myo-inositol (1-18:1, 2-18:1) transport, ER membrane-Golgi membrane (reversible), no gene assigned.
- 1-phosphatidyl-1D-myo-inositol (1-18:1, 2-18:1) [endoplasmic reticulum membrane] => 1-phosphatidyl-1D-myo-inositol (1-18:1, 2-18:1) [vacuolar membrane]. 1-phosphatidyl-1D-myo-inositol (1-18:1, 2-18:1) transport, ER membrane-vacuolar membrane, no gene assigned.
- 1-phosphatidyl-1D-myo-inositol (1-18:1, 2-18:1) [vacuolar membrane] => 1-phosphatidyl-1D-myo-inositol (1-18:1, 2-18:1) [endoplasmic reticulum membrane]. 1-phosphatidyl-1D-myo-inositol (1-18:1, 2-18:1) transport, ER membrane-vacuolar membrane (reversible), no gene assigned.
- 1-phosphatidyl-1D-myo-inositol (1-18:1, 2-18:1) [endoplasmic reticulum membrane] => 1-phosphatidyl-1D-myo-inositol (1-18:1, 2-18:1) [cell envelope]. 1-phosphatidyl-1D-myo-inositol (1-18:1, 2-18:1) transport, ER membrane-cell envelope, no gene assigned.
- 1-phosphatidyl-1D-myo-inositol (1-18:1, 2-18:1) [cell envelope] => 1-phosphatidyl-1D-myo-inositol (1-18:1, 2-18:1) [endoplasmic reticulum membrane]. 1-phosphatidyl-1D-myo-inositol (1-18:1, 2-18:1) transport, ER membrane-cell envelope (reversible), no gene assigned.
- 1-phosphatidyl-1D-myo-inositol (1-18:1, 2-18:1) [endoplasmic reticulum membrane] => 1-phosphatidyl-1D-myo-inositol (1-18:1, 2-18:1) [nucleus]. 1-phosphatidyl-1D-myo-inositol (1-18:1, 2-18:1) transport, ER membrane-nucleus, no gene assigned.
- 1-phosphatidyl-1D-myo-inositol (1-18:1, 2-18:1) [nucleus] => 1-phosphatidyl-1D-myo-inositol (1-18:1, 2-18:1) [endoplasmic reticulum membrane]. 1-phosphatidyl-1D-myo-inositol (1-18:1, 2-18:1) transport, ER membrane-nucleus (reversible), no gene assigned.
- 1-phosphatidyl-1D-myo-inositol (1-18:1, 2-18:1) [endoplasmic reticulum membrane] => 1-phosphatidyl-1D-myo-inositol (1-18:1, 2-18:1) [cytoplasm]. 1-phosphatidyl-1D-myo-inositol (1-18:1, 2-18:1) transport, cytoplasm-ER membrane (reversible), no gene assigned.
- 1-phosphatidyl-1D-myo-inositol 4,5-bisphosphate (1-16:0, 2-16:1) [cell envelope] => 1-phosphatidyl-1D-myo-inositol 4,5-bisphosphate (1-16:0, 2-16:1) [cytoplasm]. 1-phosphatidyl-1D-myo-inositol 4,5-bisphosphate (1-16:0, 2-16:1) transport, cell envelope-cytoplasm, no gene assigned.
- 1-phosphatidyl-1D-myo-inositol 4,5-bisphosphate (1-16:0, 2-16:1) [cytoplasm] => 1-phosphatidyl-1D-myo-inositol 4,5-bisphosphate (1-16:0, 2-16:1) [cell envelope]. 1-phosphatidyl-1D-myo-inositol 4,5-bisphosphate (1-16:0, 2-16:1) transport, cell envelope-cytoplasm (reversible), no gene assigned.
- 1-phosphatidyl-1D-myo-inositol 4,5-bisphosphate (1-16:0, 2-16:1) [cell envelope] => 1-phosphatidyl-1D-myo-inositol 4,5-bisphosphate (1-16:0, 2-16:1) [endoplasmic reticulum membrane]. 1-phosphatidyl-1D-myo-inositol 4,5-bisphosphate (1-16:0, 2-16:1) transport, cell envelope-ER membrane, no gene assigned.
- 1-phosphatidyl-1D-myo-inositol 4,5-bisphosphate (1-16:0, 2-16:1) [endoplasmic reticulum membrane] => 1-phosphatidyl-1D-myo-inositol 4,5-bisphosphate (1-16:0, 2-16:1) [cell envelope]. 1-phosphatidyl-1D-myo-inositol 4,5-bisphosphate (1-16:0, 2-16:1) transport, cell envelope-ER membrane (reversible), no gene assigned.
- 1-phosphatidyl-1D-myo-inositol 4,5-bisphosphate (1-16:0, 2-16:1) [cytoplasm] => 1-phosphatidyl-1D-myo-inositol 4,5-bisphosphate (1-16:0, 2-16:1) [nucleus]. 1-phosphatidyl-1D-myo-inositol 4,5-bisphosphate (1-16:0, 2-16:1) transport, nucleus-cytoplasm (reversible), no gene assigned.
- 1-phosphatidyl-1D-myo-inositol 4,5-bisphosphate (1-16:0, 2-16:1) [nucleus] => 1-phosphatidyl-1D-myo-inositol 4,5-bisphosphate (1-16:0, 2-16:1) [cytoplasm]. 1-phosphatidyl-1D-myo-inositol 4,5-bisphosphate (1-16:0, 2-16:1) transport, nucleus-cytoplasm, no gene assigned.
- 1-phosphatidyl-1D-myo-inositol 4,5-bisphosphate (1-16:1, 2-16:1) [cell envelope] => 1-phosphatidyl-1D-myo-inositol 4,5-bisphosphate (1-16:1, 2-16:1) [cytoplasm]. 1-phosphatidyl-1D-myo-inositol 4,5-bisphosphate (1-16:1, 2-16:1) transport, cell envelope-cytoplasm, no gene assigned.
- 1-phosphatidyl-1D-myo-inositol 4,5-bisphosphate (1-16:1, 2-16:1) [cytoplasm] => 1-phosphatidyl-1D-myo-inositol 4,5-bisphosphate (1-16:1, 2-16:1) [cell envelope]. 1-phosphatidyl-1D-myo-inositol 4,5-bisphosphate (1-16:1, 2-16:1) transport, cell envelope-cytoplasm (reversible), no gene assigned.
- 1-phosphatidyl-1D-myo-inositol 4,5-bisphosphate (1-16:1, 2-16:1) [cell envelope] => 1-phosphatidyl-1D-myo-inositol 4,5-bisphosphate (1-16:1, 2-16:1) [endoplasmic reticulum membrane]. 1-phosphatidyl-1D-myo-inositol 4,5-bisphosphate (1-16:1, 2-16:1) transport, cell envelope-ER membrane, no gene assigned.
- 1-phosphatidyl-1D-myo-inositol 4,5-bisphosphate (1-16:1, 2-16:1) [endoplasmic reticulum membrane] => 1-phosphatidyl-1D-myo-inositol 4,5-bisphosphate (1-16:1, 2-16:1) [cell envelope]. 1-phosphatidyl-1D-myo-inositol 4,5-bisphosphate (1-16:1, 2-16:1) transport, cell envelope-ER membrane (reversible), no gene assigned.
- 1-phosphatidyl-1D-myo-inositol 4,5-bisphosphate (1-16:1, 2-16:1) [cytoplasm] => 1-phosphatidyl-1D-myo-inositol 4,5-bisphosphate (1-16:1, 2-16:1) [nucleus]. 1-phosphatidyl-1D-myo-inositol 4,5-bisphosphate (1-16:1, 2-16:1) transport, nucleus-cytoplasm (reversible), no gene assigned.
- 1-phosphatidyl-1D-myo-inositol 4,5-bisphosphate (1-16:1, 2-16:1) [nucleus] => 1-phosphatidyl-1D-myo-inositol 4,5-bisphosphate (1-16:1, 2-16:1) [cytoplasm]. 1-phosphatidyl-1D-myo-inositol 4,5-bisphosphate (1-16:1, 2-16:1) transport, nucleus-cytoplasm, no gene assigned.
- 1-phosphatidyl-1D-myo-inositol 4,5-bisphosphate (1-18:0, 2-16:1) [cell envelope] => 1-phosphatidyl-1D-myo-inositol 4,5-bisphosphate (1-18:0, 2-16:1) [cytoplasm]. 1-phosphatidyl-1D-myo-inositol 4,5-bisphosphate (1-18:0, 2-16:1) transport, cell envelope-cytoplasm, no gene assigned.
- 1-phosphatidyl-1D-myo-inositol 4,5-bisphosphate (1-18:0, 2-16:1) [cytoplasm] => 1-phosphatidyl-1D-myo-inositol 4,5-bisphosphate (1-18:0, 2-16:1) [cell envelope]. 1-phosphatidyl-1D-myo-inositol 4,5-bisphosphate (1-18:0, 2-16:1) transport, cell envelope-cytoplasm (reversible), no gene assigned.
- 1-phosphatidyl-1D-myo-inositol 4,5-bisphosphate (1-18:0, 2-16:1) [cell envelope] => 1-phosphatidyl-1D-myo-inositol 4,5-bisphosphate (1-18:0, 2-16:1) [endoplasmic reticulum membrane]. 1-phosphatidyl-1D-myo-inositol 4,5-bisphosphate (1-18:0, 2-16:1) transport, cell envelope-ER membrane, no gene assigned.
- 1-phosphatidyl-1D-myo-inositol 4,5-bisphosphate (1-18:0, 2-16:1) [endoplasmic reticulum membrane] => 1-phosphatidyl-1D-myo-inositol 4,5-bisphosphate (1-18:0, 2-16:1) [cell envelope]. 1-phosphatidyl-1D-myo-inositol 4,5-bisphosphate (1-18:0, 2-16:1) transport, cell envelope-ER membrane (reversible), no gene assigned.
- 1-phosphatidyl-1D-myo-inositol 4,5-bisphosphate (1-18:0, 2-16:1) [cytoplasm] => 1-phosphatidyl-1D-myo-inositol 4,5-bisphosphate (1-18:0, 2-16:1) [nucleus]. 1-phosphatidyl-1D-myo-inositol 4,5-bisphosphate (1-18:0, 2-16:1) transport, nucleus-cytoplasm (reversible), no gene assigned.
- 1-phosphatidyl-1D-myo-inositol 4,5-bisphosphate (1-18:0, 2-16:1) [nucleus] => 1-phosphatidyl-1D-myo-inositol 4,5-bisphosphate (1-18:0, 2-16:1) [cytoplasm]. 1-phosphatidyl-1D-myo-inositol 4,5-bisphosphate (1-18:0, 2-16:1) transport, nucleus-cytoplasm, no gene assigned.
- 1-phosphatidyl-1D-myo-inositol 4,5-bisphosphate (1-18:1, 2-16:1) [cell envelope] => 1-phosphatidyl-1D-myo-inositol 4,5-bisphosphate (1-18:1, 2-16:1) [cytoplasm]. 1-phosphatidyl-1D-myo-inositol 4,5-bisphosphate (1-18:1, 2-16:1) transport, cell envelope-cytoplasm, no gene assigned.
- 1-phosphatidyl-1D-myo-inositol 4,5-bisphosphate (1-18:1, 2-16:1) [cytoplasm] => 1-phosphatidyl-1D-myo-inositol 4,5-bisphosphate (1-18:1, 2-16:1) [cell envelope]. 1-phosphatidyl-1D-myo-inositol 4,5-bisphosphate (1-18:1, 2-16:1) transport, cell envelope-cytoplasm (reversible), no gene assigned.
- 1-phosphatidyl-1D-myo-inositol 4,5-bisphosphate (1-18:1, 2-16:1) [cell envelope] => 1-phosphatidyl-1D-myo-inositol 4,5-bisphosphate (1-18:1, 2-16:1) [endoplasmic reticulum membrane]. 1-phosphatidyl-1D-myo-inositol 4,5-bisphosphate (1-18:1, 2-16:1) transport, cell envelope-ER membrane, no gene assigned.
- 1-phosphatidyl-1D-myo-inositol 4,5-bisphosphate (1-18:1, 2-16:1) [endoplasmic reticulum membrane] => 1-phosphatidyl-1D-myo-inositol 4,5-bisphosphate (1-18:1, 2-16:1) [cell envelope]. 1-phosphatidyl-1D-myo-inositol 4,5-bisphosphate (1-18:1, 2-16:1) transport, cell envelope-ER membrane (reversible), no gene assigned.
- 1-phosphatidyl-1D-myo-inositol 4,5-bisphosphate (1-18:1, 2-16:1) [cytoplasm] => 1-phosphatidyl-1D-myo-inositol 4,5-bisphosphate (1-18:1, 2-16:1) [nucleus]. 1-phosphatidyl-1D-myo-inositol 4,5-bisphosphate (1-18:1, 2-16:1) transport, nucleus-cytoplasm (reversible), no gene assigned.
- 1-phosphatidyl-1D-myo-inositol 4,5-bisphosphate (1-18:1, 2-16:1) [nucleus] => 1-phosphatidyl-1D-myo-inositol 4,5-bisphosphate (1-18:1, 2-16:1) [cytoplasm]. 1-phosphatidyl-1D-myo-inositol 4,5-bisphosphate (1-18:1, 2-16:1) transport, nucleus-cytoplasm, no gene assigned.
- 1-phosphatidyl-1D-myo-inositol 4,5-bisphosphate (1-16:0, 2-18:1) [cell envelope] => 1-phosphatidyl-1D-myo-inositol 4,5-bisphosphate (1-16:0, 2-18:1) [cytoplasm]. 1-phosphatidyl-1D-myo-inositol 4,5-bisphosphate (1-16:0, 2-18:1) transport, cell envelope-cytoplasm, no gene assigned.
- 1-phosphatidyl-1D-myo-inositol 4,5-bisphosphate (1-16:0, 2-18:1) [cytoplasm] => 1-phosphatidyl-1D-myo-inositol 4,5-bisphosphate (1-16:0, 2-18:1) [cell envelope]. 1-phosphatidyl-1D-myo-inositol 4,5-bisphosphate (1-16:0, 2-18:1) transport, cell envelope-cytoplasm (reversible), no gene assigned.
- 1-phosphatidyl-1D-myo-inositol 4,5-bisphosphate (1-16:0, 2-18:1) [cell envelope] => 1-phosphatidyl-1D-myo-inositol 4,5-bisphosphate (1-16:0, 2-18:1) [endoplasmic reticulum membrane]. 1-phosphatidyl-1D-myo-inositol 4,5-bisphosphate (1-16:0, 2-18:1) transport, cell envelope-ER membrane, no gene assigned.
- 1-phosphatidyl-1D-myo-inositol 4,5-bisphosphate (1-16:0, 2-18:1) [endoplasmic reticulum membrane] => 1-phosphatidyl-1D-myo-inositol 4,5-bisphosphate (1-16:0, 2-18:1) [cell envelope]. 1-phosphatidyl-1D-myo-inositol 4,5-bisphosphate (1-16:0, 2-18:1) transport, cell envelope-ER membrane (reversible), no gene assigned.
- 1-phosphatidyl-1D-myo-inositol 4,5-bisphosphate (1-16:0, 2-18:1) [cytoplasm] => 1-phosphatidyl-1D-myo-inositol 4,5-bisphosphate (1-16:0, 2-18:1) [nucleus]. 1-phosphatidyl-1D-myo-inositol 4,5-bisphosphate (1-16:0, 2-18:1) transport, nucleus-cytoplasm (reversible), no gene assigned.
- 1-phosphatidyl-1D-myo-inositol 4,5-bisphosphate (1-16:0, 2-18:1) [nucleus] => 1-phosphatidyl-1D-myo-inositol 4,5-bisphosphate (1-16:0, 2-18:1) [cytoplasm]. 1-phosphatidyl-1D-myo-inositol 4,5-bisphosphate (1-16:0, 2-18:1) transport, nucleus-cytoplasm, no gene assigned.
- 1-phosphatidyl-1D-myo-inositol 4,5-bisphosphate (1-16:1, 2-18:1) [cell envelope] => 1-phosphatidyl-1D-myo-inositol 4,5-bisphosphate (1-16:1, 2-18:1) [cytoplasm]. 1-phosphatidyl-1D-myo-inositol 4,5-bisphosphate (1-16:1, 2-18:1) transport, cell envelope-cytoplasm, no gene assigned.
- 1-phosphatidyl-1D-myo-inositol 4,5-bisphosphate (1-16:1, 2-18:1) [cytoplasm] => 1-phosphatidyl-1D-myo-inositol 4,5-bisphosphate (1-16:1, 2-18:1) [cell envelope]. 1-phosphatidyl-1D-myo-inositol 4,5-bisphosphate (1-16:1, 2-18:1) transport, cell envelope-cytoplasm (reversible), no gene assigned.
- 1-phosphatidyl-1D-myo-inositol 4,5-bisphosphate (1-16:1, 2-18:1) [cell envelope] => 1-phosphatidyl-1D-myo-inositol 4,5-bisphosphate (1-16:1, 2-18:1) [endoplasmic reticulum membrane]. 1-phosphatidyl-1D-myo-inositol 4,5-bisphosphate (1-16:1, 2-18:1) transport, cell envelope-ER membrane, no gene assigned.
- 1-phosphatidyl-1D-myo-inositol 4,5-bisphosphate (1-16:1, 2-18:1) [endoplasmic reticulum membrane] => 1-phosphatidyl-1D-myo-inositol 4,5-bisphosphate (1-16:1, 2-18:1) [cell envelope]. 1-phosphatidyl-1D-myo-inositol 4,5-bisphosphate (1-16:1, 2-18:1) transport, cell envelope-ER membrane (reversible), no gene assigned.
- 1-phosphatidyl-1D-myo-inositol 4,5-bisphosphate (1-16:1, 2-18:1) [cytoplasm] => 1-phosphatidyl-1D-myo-inositol 4,5-bisphosphate (1-16:1, 2-18:1) [nucleus]. 1-phosphatidyl-1D-myo-inositol 4,5-bisphosphate (1-16:1, 2-18:1) transport, nucleus-cytoplasm (reversible), no gene assigned.
- 1-phosphatidyl-1D-myo-inositol 4,5-bisphosphate (1-16:1, 2-18:1) [nucleus] => 1-phosphatidyl-1D-myo-inositol 4,5-bisphosphate (1-16:1, 2-18:1) [cytoplasm]. 1-phosphatidyl-1D-myo-inositol 4,5-bisphosphate (1-16:1, 2-18:1) transport, nucleus-cytoplasm, no gene assigned.
- 1-phosphatidyl-1D-myo-inositol 4,5-bisphosphate (1-18:0, 2-18:1) [cell envelope] => 1-phosphatidyl-1D-myo-inositol 4,5-bisphosphate (1-18:0, 2-18:1) [cytoplasm]. 1-phosphatidyl-1D-myo-inositol 4,5-bisphosphate (1-18:0, 2-18:1) transport, cell envelope-cytoplasm, no gene assigned.
- 1-phosphatidyl-1D-myo-inositol 4,5-bisphosphate (1-18:0, 2-18:1) [cytoplasm] => 1-phosphatidyl-1D-myo-inositol 4,5-bisphosphate (1-18:0, 2-18:1) [cell envelope]. 1-phosphatidyl-1D-myo-inositol 4,5-bisphosphate (1-18:0, 2-18:1) transport, cell envelope-cytoplasm (reversible), no gene assigned.
- 1-phosphatidyl-1D-myo-inositol 4,5-bisphosphate (1-18:0, 2-18:1) [cell envelope] => 1-phosphatidyl-1D-myo-inositol 4,5-bisphosphate (1-18:0, 2-18:1) [endoplasmic reticulum membrane]. 1-phosphatidyl-1D-myo-inositol 4,5-bisphosphate (1-18:0, 2-18:1) transport, cell envelope-ER membrane, no gene assigned.
- 1-phosphatidyl-1D-myo-inositol 4,5-bisphosphate (1-18:0, 2-18:1) [endoplasmic reticulum membrane] => 1-phosphatidyl-1D-myo-inositol 4,5-bisphosphate (1-18:0, 2-18:1) [cell envelope]. 1-phosphatidyl-1D-myo-inositol 4,5-bisphosphate (1-18:0, 2-18:1) transport, cell envelope-ER membrane (reversible), no gene assigned.
- 1-phosphatidyl-1D-myo-inositol 4,5-bisphosphate (1-18:0, 2-18:1) [cytoplasm] => 1-phosphatidyl-1D-myo-inositol 4,5-bisphosphate (1-18:0, 2-18:1) [nucleus]. 1-phosphatidyl-1D-myo-inositol 4,5-bisphosphate (1-18:0, 2-18:1) transport, nucleus-cytoplasm (reversible), no gene assigned.
- 1-phosphatidyl-1D-myo-inositol 4,5-bisphosphate (1-18:0, 2-18:1) [nucleus] => 1-phosphatidyl-1D-myo-inositol 4,5-bisphosphate (1-18:0, 2-18:1) [cytoplasm]. 1-phosphatidyl-1D-myo-inositol 4,5-bisphosphate (1-18:0, 2-18:1) transport, nucleus-cytoplasm, no gene assigned.
- 1-phosphatidyl-1D-myo-inositol 4,5-bisphosphate (1-18:1, 2-18:1) [cell envelope] => 1-phosphatidyl-1D-myo-inositol 4,5-bisphosphate (1-18:1, 2-18:1) [cytoplasm]. 1-phosphatidyl-1D-myo-inositol 4,5-bisphosphate (1-18:1, 2-18:1) transport, cell envelope-cytoplasm, no gene assigned.
- 1-phosphatidyl-1D-myo-inositol 4,5-bisphosphate (1-18:1, 2-18:1) [cytoplasm] => 1-phosphatidyl-1D-myo-inositol 4,5-bisphosphate (1-18:1, 2-18:1) [cell envelope]. 1-phosphatidyl-1D-myo-inositol 4,5-bisphosphate (1-18:1, 2-18:1) transport, cell envelope-cytoplasm (reversible), no gene assigned.
- 1-phosphatidyl-1D-myo-inositol 4,5-bisphosphate (1-18:1, 2-18:1) [cell envelope] => 1-phosphatidyl-1D-myo-inositol 4,5-bisphosphate (1-18:1, 2-18:1) [endoplasmic reticulum membrane]. 1-phosphatidyl-1D-myo-inositol 4,5-bisphosphate (1-18:1, 2-18:1) transport, cell envelope-ER membrane, no gene assigned.
- 1-phosphatidyl-1D-myo-inositol 4,5-bisphosphate (1-18:1, 2-18:1) [endoplasmic reticulum membrane] => 1-phosphatidyl-1D-myo-inositol 4,5-bisphosphate (1-18:1, 2-18:1) [cell envelope]. 1-phosphatidyl-1D-myo-inositol 4,5-bisphosphate (1-18:1, 2-18:1) transport, cell envelope-ER membrane (reversible), no gene assigned.
- 1-phosphatidyl-1D-myo-inositol 4,5-bisphosphate (1-18:1, 2-18:1) [cytoplasm] => 1-phosphatidyl-1D-myo-inositol 4,5-bisphosphate (1-18:1, 2-18:1) [nucleus]. 1-phosphatidyl-1D-myo-inositol 4,5-bisphosphate (1-18:1, 2-18:1) transport, nucleus-cytoplasm (reversible), no gene assigned.